Fatty acid biosynthesis in Mergibacter septicus

Class: Lipid metabolism. Proteins placed by automatic annotation (unreviewed entries).

Member: enoyl-[acyl-carrier-protein] reductase (NADH) (EC 1.3.1.9). Genes: CEP48_05330 (A0A8E3SBZ3)
  a 2,3-saturated acyl-[ACP] + NAD(+) = a (2E)-enoyl-[ACP] + NADH + H(+) [RHEA:10240]
Member: beta-ketoacyl-[acyl-carrier-protein] synthase III (EC 2.3.1.180). Genes: fabH (CEP48_06800, A0A8D4J0T4)
  malonyl-[ACP] + acetyl-CoA + H(+) = 3-oxobutanoyl-[ACP] + CO2 + CoA [RHEA:12080]
Member: 3-hydroxyacyl-[acyl-carrier-protein] dehydratase (EC 4.2.1.59); trans-2-decenoyl-[acyl-carrier-protein] isomerase (EC 5.3.3.14). Genes: fabA (CEP48_03650, A0A8E3MCL9)
  a (3R)-hydroxyacyl-[ACP] = a (2E)-enoyl-[ACP] + H2O [RHEA:13097]
  (3R)-hydroxydecanoyl-[ACP] = (2E)-decenoyl-[ACP] + H2O [RHEA:41860]
  (2E)-decenoyl-[ACP] = (3Z)-decenoyl-[ACP] [RHEA:23568]
Member: 3-oxoacyl-[acyl-carrier-protein] reductase (EC 1.1.1.100). Genes: fabG (CEP48_06790, A0A8D4J0V5)
  a (3R)-hydroxyacyl-[ACP] + NADP(+) = a 3-oxoacyl-[ACP] + NADPH + H(+) [RHEA:17397]
Member: beta-ketoacyl-[acyl-carrier-protein] synthase I (EC 2.3.1.41). Genes: CEP48_06910 (A0A8D4IYS3)
  a fatty acyl-[ACP] + malonyl-[ACP] + H(+) = a 3-oxoacyl-[ACP] + holo-[ACP] + CO2 [RHEA:22836]
  (3Z)-decenoyl-[ACP] + malonyl-[ACP] + H(+) = 3-oxo-(5Z)-dodecenoyl-[ACP] + holo-[ACP] + CO2 [RHEA:54940]
Other members. Genes: accB (CEP48_06330, A0A8D4LMH7), acpP (CEP48_06785, A0A8E3MDK7)
